A KEGG organism pathway
Organism: Mannheimia granulomatis (Prokaryotes > Bacteria > other Gammaproteobacteria > Mannheimia)
Projected from a reference pathway through KEGG orthologs, so not all of it need apply to this organism.
Only part of this genome's gene assignments is listed here.

Reactions
- Lactosylceramide => Glucosylceramide. Lactosylceramide + H2O <=> Glucosylceramide + D-Galactose (R03355, EC 3.2.1.23). Catalysed by beta-galactosidase: A4G16_08030.

This pathway is Sphingolipid metabolism - Mannheimia granulomatis.
KEGG pathway mgra00600
Class: Metabolism > Lipid metabolism
